# dipyridamole pharmacodyamics pathway

Organism: Rattus rattus
Source: Rat Genome Database Pathway Ontology annotations
Evidence codes: ISO sequence orthology

The pathway of dipyridamole-target nteraction and of the biochemical or physiological responses to drug. Dipyridamole inhibits he formation of blood clots via inhibition of platelet aggregation. Genetic variations can cause differences in the response of the organism to the drug.

Genes annotated directly (1):
- Pde4d (phosphodiesterase 4D): ISO from SMPDB

Identifier: PW:0002071
Parent terms: is a dipyridamole drug pathway
